Organism: Marinobacter excellens LAMA 842. Proteins placed by automatic annotation (unreviewed entries).

Sub-pathway: 2-amino-4-hydroxy-6-hydroxymethyl-7,8-dihydropteridine diphosphate from 7,8-dihydroneopterin triphosphate
Step 3 of 4: dihydroneopterin aldolase (EC 4.1.2.25); 7,8-dihydroneopterin epimerase (EC 5.1.99.8). Genes: J122_3781 (A0A137S2K9)
  7,8-dihydroneopterin = 6-hydroxymethyl-7,8-dihydropterin + glycolaldehyde [RHEA:10540]
  7,8-dihydroneopterin = 7,8-dihydromonapterin [RHEA:45328]

Sub-pathway: 7,8-dihydrofolate from 2-amino-4-hydroxy-6-hydroxymethyl-7,8-dihydropteridine diphosphate and 4-aminobenzoate
Step 1 of 2: dihydropteroate synthase (EC 2.5.1.15). Genes: J122_78 (A0A137SHZ7)
  (7,8-dihydropterin-6-yl)methyl diphosphate + 4-aminobenzoate = 7,8-dihydropteroate + diphosphate [RHEA:19949]
Step 2 of 2: tetrahydrofolate synthase (EC 6.3.2.17); dihydrofolate synthase (EC 6.3.2.12). Genes: J122_727 (A0A137SHE3)
  (6S)-5,6,7,8-tetrahydrofolyl-(gamma-L-Glu)(n) + L-glutamate + ATP = (6S)-5,6,7,8-tetrahydrofolyl-(gamma-L-Glu)(n+1) + ADP + phosphate + H(+) [RHEA:10580]
  7,8-dihydropteroate + L-glutamate + ATP = 7,8-dihydrofolate + ADP + phosphate + H(+) [RHEA:23584]
  (6R)-5,10-methylenetetrahydrofolyl-(gamma-L-Glu)(n) + L-glutamate + ATP = (6R)-5,10-methylenetetrahydrofolyl-(gamma-L-Glu)(n+1) + ADP + phosphate + H(+) [RHEA:51912]
  10-formyltetrahydrofolyl-(gamma-L-Glu)(n) + L-glutamate + ATP = 10-formyltetrahydrofolyl-(gamma-L-Glu)(n+1) + ADP + phosphate + H(+) [RHEA:51904]

Sub-pathway: 5,6,7,8-tetrahydrofolate from 7,8-dihydrofolate
Step 1 of 1: dihydrofolate reductase (EC 1.5.1.3). Genes: J122_3090 (A0A137S673)
  (6S)-5,6,7,8-tetrahydrofolate + NADP(+) = 7,8-dihydrofolate + NADPH + H(+) [RHEA:15009]

Not placed at a step:
Other members. Genes: J122_3786 (A0A137S2K0), J122_3782 (A0A137S2K3)

Pathway: tetrahydrofolate biosynthesis (cofactor biosynthesis) in Marinobacter excellens LAMA 842.
